EMBL GEMs Pleomorphomonas oryzae DSM 16300: Starch and sucrose metabolism
Organism: Pleomorphomonas oryzae DSM 16300
4 reactions and 6 genes.
The model file names no subsystems; reactions are grouped by the subsystem or pathway that their identifiers have in BiGG, VMH, KEGG or MetaCyc, so a group may be only a fragment of its pathway.

1. Beta-glucosidase, EC 3.2.1.74
   H2O + Cellobiose => 2 D-Glucose  (cytosol)
   Genes: WP_026791651.1 or WP_036839292.1

2. Beta-glucoside kinase
   ATP + H2O + Cellobiose => ADP + D-Glucose 6-phosphate + D-Glucose + H+  (cytosol)
   Genes: WP_026790837.1

3. Alpha glucosidase, EC 3.2.1.20
   H2O + Maltose => 2 D-Glucose  (cytosol)
   Genes: WP_026790227.1 or WP_026791167.1

4. Maltose phosphorylase, EC 2.4.1.8
   Maltose + Phosphate => D-Glucose + Beta D Glucose 1 phosphate  (cytosol)
   Genes: WP_084632658.1

Genes: WP_026791651.1, WP_036839292.1, WP_026790837.1, WP_026790227.1, WP_026791167.1, WP_084632658.1